Organism: Triticum turgidum
Source: MapMan bin assignment (PLAZA 5.0)

Genes assigned to this bin (2):
- TRITD1Bv1G144070
- TRITD1Av1G157740

MapMan bin: Protein modification > phosphorylation > CMGC protein kinase superfamily > CDK protein kinase families > protein kinase (CDKD/CDK7)
Identifier: 18.4.3.1.4
Parent bin: Protein modification > phosphorylation > CMGC protein kinase superfamily > CDK protein kinase families
